# O-Antigen nucleotide sugar biosynthesis - Methylobacterium mesophilicum
KEGG pathway mmes00541
Organism: Methylobacterium mesophilicum (Prokaryotes > Bacteria > Alphaproteobacteria > Methylobacterium)
The steps and any description are KEGG's general ones. This genome's genes are matched to them by orthology.
Only part of this genome's gene assignments is listed here.
Class: Metabolism > Glycan biosynthesis and metabolism

## dTDP-L-Rha biosynthesis, Glc-1P => dTDP-L-Rha (module M00793, complete in this genome)
1. D-Glucose 1-phosphate => dTDP-glucose. dTTP + D-Glucose 1-phosphate <=> Diphosphate + dTDP-glucose (R02328, EC 2.7.7.24). Catalysed by glucose-1-phosphate thymidylyltransferase: rfbA (MMSR116_21570).
2. dTDP-glucose => dTDP-4-oxo-6-deoxy-D-glucose. dTDP-glucose <=> dTDP-4-oxo-6-deoxy-D-glucose + H2O (R06513, EC 4.2.1.46). Catalysed by dTDP-glucose 4,6-dehydratase: rfbB (MMSR116_21560).
3. dTDP-4-oxo-6-deoxy-D-glucose <=> dTDP-4-dehydro-beta-L-rhamnose (R06514, EC 5.1.3.13). Catalysed by dTDP-4-dehydrorhamnose 3,5-epimerase: rfbC (MMSR116_21555).
4. dTDP-4-dehydro-beta-L-rhamnose => dTDP-L-rhamnose. dTDP-L-rhamnose + NADP+ <=> dTDP-4-dehydro-beta-L-rhamnose + NADPH + H+ (R02777, EC 1.1.1.133). Catalysed by dTDP-4-dehydrorhamnose reductase: rfbD (MMSR116_21565).

## CDP-Tyv biosynthesis, Glc-1P => CDP-Par => CDP-Tyv (module M01029, partly present)
1. D-Glucose 1-phosphate <=> CDP-glucose. CTP + D-Glucose 1-phosphate <=> Diphosphate + CDP-glucose (R00956, EC 2.7.7.33). Catalysed by glucose-1-phosphate cytidylyltransferase: rfbF (MMSR116_01445).
2. CDP-glucose => CDP-4-dehydro-6-deoxy-D-glucose. CDP-glucose <=> CDP-4-dehydro-6-deoxy-D-glucose + H2O (R02426, EC 4.2.1.45). Catalysed by CDP-glucose 4,6-dehydratase: rfbG (MMSR116_01450).
3. CDP-4-dehydro-6-deoxy-D-glucose => CDP-4-dehydro-3,6-dideoxy-D-glucose. Reaction R03391 or R03392.
4. CDP-4-dehydro-3,6-dideoxy-D-glucose => CDP-3,6-dideoxy-D-glucose. Reaction R04265.
5. CDP-3,6-dideoxy-D-glucose <=> CDP-3,6-dideoxy-D-mannose (R04266, EC 5.1.3.10). Catalysed by CDP-paratose 2-epimerase: MMSR116_02500.

## CMP-KDO biosynthesis, ribulose-5P => CMP-KDO (module M00063, partly present)
1. D-Ribulose 5-phosphate <=> D-Arabinose 5-phosphate. Reaction R01530.
2. D-Arabinose 5-phosphate => 3-Deoxy-D-manno-octulosonate 8-phosphate. 3-Deoxy-D-manno-octulosonate 8-phosphate + Orthophosphate <=> Phosphoenolpyruvate + D-Arabinose 5-phosphate + H2O (R03254, EC 2.5.1.55). Catalysed by 2-dehydro-3-deoxyphosphooctonate aldolase (KDO 8-P synthase): kdsA (MMSR116_26135).
3. 3-Deoxy-D-manno-octulosonate 8-phosphate => 3-Deoxy-D-manno-octulosonate. Reaction R03350.
4. 3-Deoxy-D-manno-octulosonate => CMP-3-deoxy-D-manno-octulosonate. CTP + 3-Deoxy-D-manno-octulosonate <=> Diphosphate + CMP-3-deoxy-D-manno-octulosonate (R03351, EC 2.7.7.38). Catalysed by 3-deoxy-manno-octulosonate cytidylyltransferase (CMP-KDO synthetase): MMSR116_21380.

## GDP-D-Rha4NFormyl biosynthesis, GDP-Man => GDP-D-Rha4N => GDP-D-Rha4NFormyl (module M01034, partly present)
1. GDP-mannose => GDP-4-dehydro-6-deoxy-D-mannose. GDP-mannose <=> GDP-4-dehydro-6-deoxy-D-mannose + H2O (R00888, EC 4.2.1.47). Catalysed by GDPmannose 4,6-dehydratase: gmd (MMSR116_07080).
2. GDP-4-dehydro-6-deoxy-D-mannose => GDP-4-amino-4,6-dideoxy-alpha-D-mannose. GDP-4-amino-4,6-dideoxy-alpha-D-mannose + 2-Oxoglutarate <=> GDP-4-dehydro-6-deoxy-D-mannose + L-Glutamate (R10460, EC 2.6.1.102). Catalysed by perosamine synthetase: MMSR116_01425.
3. GDP-4-amino-4,6-dideoxy-alpha-D-mannose => GDP-N-formyl-alpha-D-perosamine. Reaction R12790.

## Further reactions
- UDP-glucose => UDP-glucuronate. UDP-glucose + H2O + 2 NAD+ <=> UDP-glucuronate + 2 NADH + 2 H+ (R00286, EC 1.1.1.22). Catalysed by UDPglucose 6-dehydrogenase: MMSR116_26000.
- D-Glucose 1-phosphate <=> UDP-glucose. UTP + D-Glucose 1-phosphate <=> Diphosphate + UDP-glucose (R00289, EC 2.7.7.9). Catalysed by UTP--glucose-1-phosphate uridylyltransferase: galU (MMSR116_10560).
- N-Acetyl-alpha-D-glucosamine 1-phosphate => UDP-N-acetyl-alpha-D-glucosamine. UTP + N-Acetyl-alpha-D-glucosamine 1-phosphate <=> Diphosphate + UDP-N-acetyl-alpha-D-glucosamine (R00416, EC 2.7.7.23). Catalysed by bifunctional UDP-N-acetylglucosamine pyrophosphorylase / glucosamine-1-phosphate N-acetyltransferase: glmU (MMSR116_27080).

## Modules complete in this genome
- dTDP-L-Rha biosynthesis, Glc-1P => dTDP-L-Rha (M00793)
- GDP-D-Rha biosynthesis, GDP-Man => GDP-D-Rha (M01018)
